Organism: Selaginella moellendorffii
Source: MapMan bin assignment (PLAZA 5.0)

Genes assigned to this bin (1):
- SMO356G0619

MapMan bin: Protein biosynthesis > mRNA quality control > NGD No-Go Decay > DOM34-HBS1 aberrant mRNA detection complex > component DOM34/LML1
Identifier: 17.3.3.1.1
Parent bin: Protein biosynthesis > mRNA quality control > NGD No-Go Decay > DOM34-HBS1 aberrant mRNA detection complex
